A KEGG organism pathway
Organism: Desulfatibacillum aliphaticivorans (Prokaryotes > Bacteria > Thermodesulfobacteriota > Desulfatibacillum)
Derived from the reference map by orthology, which does not show that the pathway is active here.

Reaction sequence 1
1. IMP => Xanthosine 5'-phosphate. IMP + NAD+ + H2O <=> Xanthosine 5'-phosphate + NADH + H+ (R01130, EC 1.1.1.205). Catalysed by IMP dehydrogenase: Dalk_0931.
2. Xanthosine 5'-phosphate => GMP. ATP + Xanthosine 5'-phosphate + Ammonia <=> AMP + Diphosphate + GMP (R01230, EC 6.3.5.2). Catalysed by GMP synthase (glutamine-hydrolysing): Dalk_0117, Dalk_4505. Alternatively: ATP + Xanthosine 5'-phosphate + L-Glutamine + H2O <=> AMP + Diphosphate + GMP + L-Glutamate (R01231, EC 6.3.5.2). Catalysed by GMP synthase (glutamine-hydrolysing): Dalk_0117, Dalk_4505.
3. GMP <=> GDP. ATP + GMP <=> ADP + GDP (R00332, EC 2.7.4.8). Catalysed by guanylate kinase: Dalk_1932.
4. GDP <=> GTP. ATP + GDP <=> ADP + GTP (R00330, EC 2.7.4.6). Catalysed by nucleoside-diphosphate kinase: Dalk_0390.

Reaction sequence 2
1. IMP => N6-(1,2-Dicarboxyethyl)-AMP. GTP + IMP + L-Aspartate <=> GDP + Orthophosphate + N6-(1,2-Dicarboxyethyl)-AMP (R01135, EC 6.3.4.4). Catalysed by adenylosuccinate synthase: Dalk_2837.
2. N6-(1,2-Dicarboxyethyl)-AMP => AMP. N6-(1,2-Dicarboxyethyl)-AMP <=> Fumarate + AMP (R01083, EC 4.3.2.2). Catalysed by adenylosuccinate lyase: Dalk_1188.
3. AMP <=> ADP. ATP + AMP <=> 2 ADP (R00127, EC 2.7.4.3). Catalysed by adenylate kinase: Dalk_0202.
4. ADP <=> ATP. ATP + NDP <=> ADP + Nucleoside triphosphate (R00331, EC 2.7.4.6). Catalysed by nucleoside-diphosphate kinase: Dalk_0390.

Reaction sequence 3 (genes listed for only part of it)
1. 5-Phospho-alpha-D-ribose 1-diphosphate + L-Glutamine => 5-Phosphoribosylamine. 5-Phosphoribosylamine + Diphosphate + L-Glutamate <=> L-Glutamine + 5-Phospho-alpha-D-ribose 1-diphosphate + H2O (R01072, EC 2.4.2.14). Catalysed by amidophosphoribosyltransferase: Dalk_0016, Dalk_3482.
2. 5-Phosphoribosylamine => 5'-Phosphoribosylglycinamide. ATP + 5-Phosphoribosylamine + Glycine <=> ADP + Orthophosphate + 5'-Phosphoribosylglycinamide (R04144, EC 6.3.4.13). Catalysed by phosphoribosylamine---glycine ligase: Dalk_2057.
3. 5'-Phosphoribosylglycinamide => 5'-Phosphoribosyl-N-formylglycinamide. 10-Formyltetrahydrofolate + 5'-Phosphoribosylglycinamide <=> Tetrahydrofolate + 5'-Phosphoribosyl-N-formylglycinamide (R04325, EC 2.1.2.2). Catalysed by phosphoribosylglycinamide formyltransferase 1: Dalk_1969.
4. 5'-Phosphoribosyl-N-formylglycinamide => 2-(Formamido)-N1-(5'-phosphoribosyl)acetamidine. ATP + 5'-Phosphoribosyl-N-formylglycinamide + L-Glutamine + H2O <=> ADP + Orthophosphate + 2-(Formamido)-N1-(5'-phosphoribosyl)acetamidine + L-Glutamate (R04463, EC 6.3.5.3). Catalysed by phosphoribosylformylglycinamidine synthase subunit PurQ / glutaminase: Dalk_3289; phosphoribosylformylglycinamidine synthase subunit PurSL: Dalk_3288.
5. 2-(Formamido)-N1-(5'-phosphoribosyl)acetamidine => Aminoimidazole ribotide. ATP + 2-(Formamido)-N1-(5'-phosphoribosyl)acetamidine <=> ADP + Orthophosphate + Aminoimidazole ribotide (R04208, EC 6.3.3.1). Catalysed by phosphoribosylformylglycinamidine cyclo-ligase: Dalk_0709.
6. Aminoimidazole ribotide => 5-Carboxyamino-1-(5-phospho-D-ribosyl)imidazole. Reaction R07404. No gene is listed for this step.
7. 5-Carboxyamino-1-(5-phospho-D-ribosyl)imidazole <=> 1-(5-Phospho-D-ribosyl)-5-amino-4-imidazolecarboxylate. Reaction R07405. No gene is listed for this step.
8. 1-(5-Phospho-D-ribosyl)-5-amino-4-imidazolecarboxylate <=> 1-(5'-Phosphoribosyl)-5-amino-4-(N-succinocarboxamide)-imidazole. ATP + 1-(5-Phospho-D-ribosyl)-5-amino-4-imidazolecarboxylate + L-Aspartate <=> ADP + Orthophosphate + 1-(5'-Phosphoribosyl)-5-amino-4-(N-succinocarboxamide)-imidazole (R04591, EC 6.3.2.6). Catalysed by phosphoribosylaminoimidazole-succinocarboxamide synthase: Dalk_0912.
9. 1-(5'-Phosphoribosyl)-5-amino-4-(N-succinocarboxamide)-imidazole <=> 1-(5'-Phosphoribosyl)-5-amino-4-imidazolecarboxamide. 1-(5'-Phosphoribosyl)-5-amino-4-(N-succinocarboxamide)-imidazole <=> Fumarate + 1-(5'-Phosphoribosyl)-5-amino-4-imidazolecarboxamide (R04559, EC 4.3.2.2). Catalysed by adenylosuccinate lyase: Dalk_1188.
10. 1-(5'-Phosphoribosyl)-5-amino-4-imidazolecarboxamide => 1-(5'-Phosphoribosyl)-5-formamido-4-imidazolecarboxamide. 10-Formyltetrahydrofolate + 1-(5'-Phosphoribosyl)-5-amino-4-imidazolecarboxamide <=> Tetrahydrofolate + 1-(5'-Phosphoribosyl)-5-formamido-4-imidazolecarboxamide (R04560, EC 2.1.2.3). Catalysed by phosphoribosylaminoimidazolecarboxamide formyltransferase / IMP cyclohydrolase: Dalk_3269.
11. 1-(5'-Phosphoribosyl)-5-formamido-4-imidazolecarboxamide <=> IMP. IMP + H2O <=> 1-(5'-Phosphoribosyl)-5-formamido-4-imidazolecarboxamide (R01127, EC 3.5.4.10). Catalysed by phosphoribosylaminoimidazolecarboxamide formyltransferase / IMP cyclohydrolase: Dalk_3269.

Reaction sequence 4
1. ADP => dADP. dADP + Thioredoxin disulfide + H2O <=> Thioredoxin + ADP (R02017, EC 1.17.4.1). Catalysed by ribonucleoside-diphosphate reductase alpha chain: Dalk_0926.
2. dADP <=> dATP. ATP + dADP <=> ADP + dATP (R01137, EC 2.7.4.6). Catalysed by nucleoside-diphosphate kinase: Dalk_0390.
3. New starting compound: GDP => dGDP. dGDP + Thioredoxin disulfide + H2O <=> GDP + Thioredoxin (R02019, EC 1.17.4.1). Catalysed by ribonucleoside-diphosphate reductase alpha chain: Dalk_0926.
4. dGDP <=> dGTP. ATP + dGDP <=> ADP + dGTP (R01857, EC 2.7.4.6). Catalysed by nucleoside-diphosphate kinase: Dalk_0390.
5. New starting compound: CDP => dCDP. dCDP + Thioredoxin disulfide + H2O <=> Thioredoxin + CDP (R02024, EC 1.17.4.1). Catalysed by ribonucleoside-diphosphate reductase alpha chain: Dalk_0926.
6. dCDP => dCTP. ATP + dCDP <=> ADP + dCTP (R02326, EC 2.7.4.6). Catalysed by nucleoside-diphosphate kinase: Dalk_0390.
7. New starting compound: UDP => dUDP. dUDP + Thioredoxin disulfide + H2O <=> Thioredoxin + UDP (R02018, EC 1.17.4.1). Catalysed by ribonucleoside-diphosphate reductase alpha chain: Dalk_0926.
8. dUDP => dUTP. ATP + dUDP <=> ADP + dUTP (R02331, EC 2.7.4.6). Catalysed by nucleoside-diphosphate kinase: Dalk_0390.

Reaction sequence 5 (genes listed for only part of it)
1. AMP => IMP. Reaction R00181. No gene is listed for this step.
2. IMP => Inosine. IMP + H2O <=> Inosine + Orthophosphate (R01126, EC 3.1.3.5). Catalysed by 5'/3'-nucleotidase: Dalk_3823; 5'-nucleotidase / UDP-sugar diphosphatase: Dalk_5285.
3. From the substrate of step 1: AMP => Adenosine. AMP + H2O <=> Adenosine + Orthophosphate (R00183, EC 3.1.3.5). Catalysed by 5'/3'-nucleotidase: Dalk_3823; 5'-nucleotidase / UDP-sugar diphosphatase: Dalk_5285.
4. Adenosine => Inosine. Adenosine + H2O <=> Inosine + Ammonia (R01560, EC 3.5.4.4). Catalysed by adenosine deaminase: Dalk_0515; purine-nucleoside/S-methyl-5'-thioadenosine phosphorylase / adenosine deaminase: Dalk_1940.
5. Inosine <=> Hypoxanthine. Inosine + Orthophosphate <=> Hypoxanthine + alpha-D-Ribose 1-phosphate (R01863, EC 2.4.2.1). Catalysed by purine-nucleoside phosphorylase: Dalk_5015; purine-nucleoside/S-methyl-5'-thioadenosine phosphorylase / adenosine deaminase: Dalk_1940.
6. Hypoxanthine => Xanthine. Reaction R01768 or R01769. No gene is listed for this step.
7. Xanthine => Urate. Reaction R02103 or R02107. No gene is listed for this step.

Reaction sequence 6 (genes listed for only part of it)
1. GMP => Guanosine. GMP + H2O <=> Guanosine + Orthophosphate (R01227, EC 3.1.3.5). Catalysed by 5'/3'-nucleotidase: Dalk_3823; 5'-nucleotidase / UDP-sugar diphosphatase: Dalk_5285.
2. Guanosine <=> Guanine. Guanosine + Orthophosphate <=> Guanine + alpha-D-Ribose 1-phosphate (R02147, EC 2.4.2.1). Catalysed by purine-nucleoside phosphorylase: Dalk_5015; purine-nucleoside/S-methyl-5'-thioadenosine phosphorylase / adenosine deaminase: Dalk_1940.
3. Guanine => Xanthine. Reaction R01676. No gene is listed for this step.
4. Xanthine => Urate. Reaction R02103 or R02107. No gene is listed for this step.

Further reactions
  D-Ribose 5-phosphate => 5-Phospho-alpha-D-ribose 1-diphosphate. ATP + D-Ribose 5-phosphate <=> AMP + 5-Phospho-alpha-D-ribose 1-diphosphate (R01049, EC 2.7.6.1). Catalysed by ribose-phosphate pyrophosphokinase: Dalk_3376.
  Adenine => Hypoxanthine. Adenine + H2O <=> Hypoxanthine + Ammonia (R01244, EC 3.5.4.2). Catalysed by adenine deaminase: Dalk_3756.
  Hypoxanthine => IMP. IMP + Diphosphate <=> Hypoxanthine + 5-Phospho-alpha-D-ribose 1-diphosphate (R01132, EC 2.4.2.8). Catalysed by hypoxanthine phosphoribosyltransferase: Dalk_3240.
  Adenine <=> Deoxyadenosine. Deoxyadenosine + Orthophosphate <=> Adenine + 2-Deoxy-D-ribose 1-phosphate (R02557, EC 2.4.2.1). Catalysed by purine-nucleoside phosphorylase: Dalk_5015.
  dAMP <=> dADP. ATP + dAMP <=> ADP + dADP (R01547, EC 2.7.4.3). Catalysed by adenylate kinase: Dalk_0202.
  dAMP <=> Deoxyadenosine. dAMP + H2O <=> Deoxyadenosine + Orthophosphate (R02088, EC 3.1.3.5). Catalysed by 5'/3'-nucleotidase: Dalk_3823; 5'-nucleotidase / UDP-sugar diphosphatase: Dalk_5285.
  Deoxyadenosine => Deoxyinosine. Deoxyadenosine + H2O <=> Deoxyinosine + Ammonia (R02556, EC 3.5.4.4). Catalysed by adenosine deaminase: Dalk_0515.
  Deoxyinosine <=> Hypoxanthine. Deoxyinosine + Orthophosphate <=> Hypoxanthine + 2-Deoxy-D-ribose 1-phosphate (R02748, EC 2.4.2.1). Catalysed by purine-nucleoside phosphorylase: Dalk_5015.
  Adenosine <=> Adenine. Adenosine + Orthophosphate <=> Adenine + alpha-D-Ribose 1-phosphate (R01561, EC 2.4.2.1). Catalysed by purine-nucleoside phosphorylase: Dalk_5015; purine-nucleoside/S-methyl-5'-thioadenosine phosphorylase / adenosine deaminase: Dalk_1940.
  Xanthine => Xanthosine 5'-phosphate. Xanthosine 5'-phosphate + Diphosphate <=> Xanthine + 5-Phospho-alpha-D-ribose 1-diphosphate (R02142, EC 2.4.2.8). Catalysed by hypoxanthine phosphoribosyltransferase: Dalk_3240.
  Xanthosine 5'-phosphate => Xanthosine. Xanthosine 5'-phosphate + H2O <=> Xanthosine + Orthophosphate (R02719, EC 3.1.3.5). Catalysed by 5'/3'-nucleotidase: Dalk_3823; 5'-nucleotidase / UDP-sugar diphosphatase: Dalk_5285.
  Xanthosine <=> Xanthine. Xanthosine + Orthophosphate <=> Xanthine + alpha-D-Ribose 1-phosphate (R02297, EC 2.4.2.1). Catalysed by purine-nucleoside phosphorylase: Dalk_5015.
  ADP => P1,P4-Bis(5'-adenosyl)tetraphosphate. ADP + ATP <=> Orthophosphate + P1,P4-Bis(5'-adenosyl)tetraphosphate (R00126, EC 2.7.7.53). Catalysed by ATP adenylyltransferase: Dalk_4000.
  ATP => AMP. ATP + H2O <=> AMP + Diphosphate (R00087, EC 3.6.1.9). Catalysed by nucleoside triphosphate diphosphatase: Dalk_3650.
  ATP => 3',5'-Cyclic AMP. ATP <=> 3',5'-Cyclic AMP + Diphosphate (R00089, EC 4.6.1.1). Catalysed by adenylate cyclase: Dalk_1144, Dalk_3693, Dalk_4218; adenylate cyclase, class 2: Dalk_3154.
  ATP => dATP. ATP + Formate <=> dATP + CO2 + H2O (R11634, EC 1.1.98.6). Catalysed by ribonucleoside-triphosphate reductase (formate): Dalk_2312.
  Guanine => GMP. GMP + Diphosphate <=> Guanine + 5-Phospho-alpha-D-ribose 1-diphosphate (R01229, EC 2.4.2.8). Catalysed by hypoxanthine phosphoribosyltransferase: Dalk_3240.
  dGTP => dGMP. dGTP + H2O <=> dGMP + Diphosphate (R01855, EC 3.6.1.-). Catalysed by XTP/dITP diphosphohydrolase: Dalk_5040.
  dGMP <=> Deoxyguanosine. dGMP + H2O <=> Deoxyguanosine + Orthophosphate (R01968, EC 3.1.3.5). Catalysed by 5'/3'-nucleotidase: Dalk_3823; 5'-nucleotidase / UDP-sugar diphosphatase: Dalk_5285.
  dGMP <=> dGDP. ATP + dGMP <=> ADP + dGDP (R02090, EC 2.7.4.8). Catalysed by guanylate kinase: Dalk_1932.
  N6-Succino-2-amino-2'-deoxyadenylate => dZMP. N6-Succino-2-amino-2'-deoxyadenylate <=> dZMP + Fumarate (R12851, EC 4.3.2.2). Catalysed by adenylosuccinate lyase: Dalk_1188.
  dZMP => dZDP. dZMP + ATP <=> dZDP + ADP (R12852, EC 2.7.4.8). Catalysed by guanylate kinase: Dalk_1932.
  dZDP => dZTP. dZDP + ATP <=> dZTP + ADP (R12853, EC 2.7.4.6). Catalysed by nucleoside-diphosphate kinase: Dalk_0390.
  Deoxyguanosine <=> Guanine. Deoxyguanosine + Orthophosphate <=> Guanine + 2-Deoxy-D-ribose 1-phosphate (R01969, EC 2.4.2.1). Catalysed by purine-nucleoside phosphorylase: Dalk_5015.
  dGTP => Deoxyguanosine. dGTP + H2O <=> Deoxyguanosine + Triphosphate (R01856, EC 3.1.5.1). Catalysed by dGTPase: Dalk_0287, Dalk_4002.
  GTP => GMP. GTP + H2O <=> GMP + Diphosphate (R00426, EC 3.6.1.9). Catalysed by nucleoside triphosphate diphosphatase: Dalk_3650.
  GTP => Guanosine 3'-diphosphate 5'-triphosphate. ATP + GTP <=> AMP + Guanosine 3'-diphosphate 5'-triphosphate (R00429, EC 2.7.6.5). Catalysed by GTP diphosphokinase / guanosine-3',5'-bis(diphosphate) 3'-diphosphatase: Dalk_5107.
  Guanosine 3',5'-bis(diphosphate) <=> GDP. Guanosine 3',5'-bis(diphosphate) + H2O <=> GDP + Diphosphate (R00336, EC 3.1.7.2). Catalysed by GTP diphosphokinase / guanosine-3',5'-bis(diphosphate) 3'-diphosphatase: Dalk_5107.
  GTP => 3',5'-Cyclic GMP. GTP <=> 3',5'-Cyclic GMP + Diphosphate (R00434, EC 4.6.1.1). Catalysed by adenylate cyclase: Dalk_1144, Dalk_3693, Dalk_4218; adenylate cyclase, class 2: Dalk_3154.
  GTP => dGTP. GTP + Formate <=> dGTP + CO2 + H2O (R11633, EC 1.1.98.6). Catalysed by ribonucleoside-triphosphate reductase (formate): Dalk_2312.
  IDP <=> ITP. ATP + IDP <=> ADP + ITP (R00722, EC 2.7.4.6). Catalysed by nucleoside-diphosphate kinase: Dalk_0390.
  ITP => IMP. ITP + H2O <=> IMP + Diphosphate (R00720, EC 3.6.1.66). Catalysed by XTP/dITP diphosphohydrolase: Dalk_5040; nucleoside triphosphate diphosphatase: Dalk_3650.
  ADP-ribose => D-Ribose 5-phosphate. ADP-ribose + H2O <=> AMP + D-Ribose 5-phosphate (R01054, EC 3.6.1.13, 3.6.1.-). Catalysed by ADP-ribose diphosphatase: Dalk_3009.
  alpha-D-Ribose 1-phosphate <=> D-Ribose 5-phosphate (R01057, EC 5.4.2.2). Catalysed by phosphoglucomutase: Dalk_1968; phosphomannomutase / phosphoglucomutase: Dalk_2389.
  XTP => Xanthosine 5'-phosphate. XTP + H2O <=> Xanthosine 5'-phosphate + Diphosphate (R02720, EC 3.6.1.66). Catalysed by XTP/dITP diphosphohydrolase: Dalk_5040.
  dIDP <=> dITP. ATP + dIDP <=> ADP + dITP (R03530, EC 2.7.4.6). Catalysed by nucleoside-diphosphate kinase: Dalk_0390.
  dITP => 2'-Deoxyinosine 5'-phosphate. dITP + H2O <=> 2'-Deoxyinosine 5'-phosphate + Diphosphate (R03531, EC 3.6.1.66). Catalysed by XTP/dITP diphosphohydrolase: Dalk_5040.
  3'-AMP => Adenosine. 3'-AMP + H2O <=> Adenosine + Orthophosphate (R01562, EC 3.1.3.6). Catalysed by 5'/3'-nucleotidase: Dalk_3823.
  Guanosine 3'-phosphate => Guanosine. Guanosine 3'-phosphate + H2O <=> Guanosine + Orthophosphate (R02148, EC 3.1.3.6). Catalysed by 5'/3'-nucleotidase: Dalk_3823.
  Sulfate => Adenylyl sulfate. ATP + Sulfate <=> Diphosphate + Adenylyl sulfate (R00529, EC 2.7.7.4). Catalysed by sulfate adenylyltransferase: Dalk_1700, Dalk_2445.
  Adenylyl sulfate => P1,P4-Bis(5'-adenosyl)tetraphosphate. Adenylyl sulfate + ATP <=> Sulfate + P1,P4-Bis(5'-adenosyl)tetraphosphate (R01618, EC 2.7.7.53). Catalysed by ATP adenylyltransferase: Dalk_4000.

This pathway is Purine metabolism - Desulfatibacillum aliphaticivorans.
KEGG pathway dal00230
Class: Metabolism > Nucleotide metabolism

Modules complete in this genome
  Adenine ribonucleotide biosynthesis, IMP => ADP,ATP (M00049)
  Guanine ribonucleotide biosynthesis, IMP => GDP,GTP (M00050)
  PRPP biosynthesis, ribose-5P => PRPP (M00005)
